One subsystem of AGORA2 Enterococcus faecalis ERR2221236, a genome-scale metabolic model of Enterococcus faecalis ERR2221236, version 2.01: 5 reactions and 5 genes.

1. Ferroxidase, EC 1.16.3.1
   4 Fe2+ + 4 H+ + O2 → 4 Fe3+ + 2 H2O  (cytosol)
   Genes: ERR2221236.contigs.RAST.CDS.225

2. GTP diphosphokinase, EC 2.7.6.5
   ATP + GTP → AMP + Guanosine 3-diphosphate 5-triphosphate + H+  (cytosol)
   Genes: ERR2221236.contigs.RAST.CDS.1309 or ERR2221236.contigs.RAST.CDS.1737

3. 5-Nucleotidase (dTMP), EC 3.1.3.35, 3.1.3.5, 3.1.3.89
   H2O + NMN → phosphate + N-Ribosylnicotinamide  (cytosol)
   Genes: ERR2221236.contigs.RAST.CDS.931

4. Riboflavin Kinase, EC 2.7.1.26
   ATP + Riboflavin → ADP + FMN + H+  (cytosol)
   Genes: ERR2221236.contigs.RAST.CDS.1797 and ERR2221236.contigs.RAST.CDS.1797

5. FMN Adenylyltransferase, EC 2.7.7.2
   ATP + FMN + H+ → FAD + Diphosphate  (cytosol)
   Genes: ERR2221236.contigs.RAST.CDS.1797 and ERR2221236.contigs.RAST.CDS.1797

Subsystem: Vitamin B2 metabolism